L-threonine degradation via oxydo-reductase pathway in Burkholderia reimsis

Class: Amino-acid degradation. Proteins placed by automatic annotation (unreviewed entries).

Sub-pathway: glycine from L-threonine
Step 1 of 2: L-threonine 3-dehydrogenase (EC 1.1.1.103). Genes: tdh (DPV79_03835, A0A365R1N3)
  L-threonine + NAD(+) = (2S)-2-amino-3-oxobutanoate + NADH + H(+) [RHEA:13161]
Step 2 of 2: glycine C-acetyltransferase (EC 2.3.1.29). Genes: kbl (DPV79_03840, A0A365R3H4)
  glycine + acetyl-CoA = (2S)-2-amino-3-oxobutanoate + CoA [RHEA:20736]
